# Phvul.002G078600 targets

Organism: Phaseolus vulgaris
Source: PlantRegMap
Method: promoter scan with the factor's binding motif, no further support

Genes with the motif in their promoter (203):
Phvul.001G037900, Phvul.001G065200, Phvul.001G079800, Phvul.001G096600, Phvul.001G112100, Phvul.001G113600, Phvul.001G116900, Phvul.001G119500, Phvul.001G145800, Phvul.001G162500, Phvul.001G177500, Phvul.001G199600, Phvul.001G227200, Phvul.001G251200, Phvul.001G255900, Phvul.001G258200, Phvul.001G268900, Phvul.002G019100, Phvul.002G049100, Phvul.002G056200, Phvul.002G059000, Phvul.002G091700, Phvul.002G121700, Phvul.002G123000, Phvul.002G145500,
Phvul.002G155300, Phvul.002G157000, Phvul.002G171700, Phvul.002G178300, Phvul.002G179400, Phvul.002G201600, Phvul.002G201700, Phvul.002G213900, Phvul.002G215300, Phvul.002G218400, Phvul.002G225000, Phvul.002G254200, Phvul.002G257400, Phvul.002G263700, Phvul.002G266500, Phvul.002G286500, Phvul.002G291300, Phvul.002G319100, Phvul.003G003400, Phvul.003G016400, Phvul.003G058300, Phvul.003G087200, Phvul.003G094800, Phvul.003G097600, Phvul.003G098600,
Phvul.003G104600, Phvul.003G123000, Phvul.003G139900, Phvul.003G167500, Phvul.003G186300, Phvul.003G211000, Phvul.003G224400, Phvul.003G225000, Phvul.003G236400, Phvul.003G250300, Phvul.003G285100, Phvul.003G295900, Phvul.004G031100, Phvul.004G033300, Phvul.004G034000, Phvul.004G043100, Phvul.004G043200, Phvul.004G043300, Phvul.004G043400, Phvul.004G043500, Phvul.004G043600, Phvul.004G044000, Phvul.004G072200, Phvul.004G073200, Phvul.004G085400,
Phvul.004G087200, Phvul.004G092800, Phvul.004G123500, Phvul.004G131400, Phvul.004G132100, Phvul.004G140300, Phvul.004G156800, Phvul.004G161900, Phvul.005G001500, Phvul.005G001600, Phvul.005G007100, Phvul.005G043200, Phvul.005G046500, Phvul.005G047700, Phvul.005G057200, Phvul.005G071000, Phvul.005G089500, Phvul.005G107000, Phvul.005G132200, Phvul.005G152500, Phvul.005G168400, Phvul.006G011400, Phvul.006G025600, Phvul.006G033300, Phvul.006G034900,
Phvul.006G035900, Phvul.006G062000, Phvul.006G063600, Phvul.006G069600, Phvul.006G071700, Phvul.006G102800, Phvul.006G122400, Phvul.006G183600, Phvul.006G194100, Phvul.006G198100, Phvul.006G199400, Phvul.006G210400, Phvul.006G219700, Phvul.007G015000, Phvul.007G030600, Phvul.007G035800, Phvul.007G085100, Phvul.007G087900, Phvul.007G094200, Phvul.007G094800, Phvul.007G100700, Phvul.007G106700, Phvul.007G121900, Phvul.007G129300, Phvul.007G137600,
Phvul.007G148600, Phvul.007G181100, Phvul.007G193300, Phvul.007G207200, Phvul.007G224400, Phvul.007G241900, Phvul.007G276000, Phvul.008G000900, Phvul.008G008100, Phvul.008G019500, Phvul.008G020200, Phvul.008G034200, Phvul.008G059200, Phvul.008G064100, Phvul.008G072000, Phvul.008G073100, Phvul.008G081800, Phvul.008G086300, Phvul.008G172800, Phvul.008G196100, Phvul.008G260300, Phvul.008G269100, Phvul.008G275200, Phvul.009G000600, Phvul.009G037300,
Phvul.009G070100, Phvul.009G108300, Phvul.009G111100, Phvul.009G122000, Phvul.009G146600, Phvul.009G146800, Phvul.009G154200, Phvul.009G195300, Phvul.009G212000, Phvul.009G230400, Phvul.009G232000, Phvul.009G237200, Phvul.009G243500, Phvul.010G008600, Phvul.010G020400, Phvul.010G038900, Phvul.010G073400, Phvul.010G073800, Phvul.010G085000, Phvul.010G101400, Phvul.010G103300, Phvul.010G106400, Phvul.010G119700, Phvul.010G123400, Phvul.010G135800,
Phvul.010G151000, Phvul.010G153100, Phvul.010G157900, Phvul.011G002000, Phvul.011G009800, Phvul.011G014200, Phvul.011G015500, Phvul.011G017600, Phvul.011G019900, Phvul.011G027100, Phvul.011G053700, Phvul.011G061600, Phvul.011G065900, Phvul.011G067600, Phvul.011G067700, Phvul.011G084400, Phvul.011G088700, Phvul.011G091400, Phvul.011G114100, Phvul.011G125000, Phvul.011G156400, Phvul.011G168200, Phvul.011G171600, Phvul.011G179800, Phvul.011G180800,
Phvul.011G183000, Phvul.011G192700, Phvul.011G210300
